Polyprenyl Metabolism in Kaistia soli DSM 19436
Subsystem of EMBL GEMs Kaistia soli DSM 19436, a genome-scale metabolic model of Kaistia soli DSM 19436. It holds 3 reactions and 2 genes.
The model file names no subsystems; reactions are grouped by the subsystem or pathway that their identifiers have in BiGG, VMH, KEGG or MetaCyc, so a group may be only a fragment of its pathway.

1. Decaprenyl synthase, EC 2.5.1.91
   Farnesyl diphosphate + 7 Isopentenyl diphosphate -> 7 Diphosphate + All trans Decaprenyl diphosphate  (cytosol)
   Genes: WP_073055434.1

2. Undecaprenyl-diphosphate synthase
   Isopentenyl diphosphate + All trans Decaprenyl diphosphate -> Diphosphate + Undecaprenyl diphosphate  (cytosol)
   Genes: WP_073055434.1

3. 2C-methyl-D-erythritol 2,4 cyclodiphosphate dehydratase
   2-C-methyl-D-erythritol 2,4-cyclodiphosphate + H+ -> 1-hydroxy-2-methyl-2-(E)-butenyl 4-diphosphate + H2O  (cytosol)
   Genes: WP_073056891.1

Genes: WP_073055434.1, WP_073056891.1